Xylene degradation - Microbacterium lemovicicum
KEGG pathway mlv00622
Organism: Microbacterium lemovicicum (Prokaryotes > Bacteria > Actinomycetota > Microbacterium)
Genes are placed on KEGG's reference pathway by orthology. The organism may not use every step.
Class: Metabolism > Xenobiotics biodegradation and metabolism

[Xylene degradation, xylene => methylbenzoate (module M00537, partly present)]
Step 1: p-Xylene => 4-Methylbenzyl alcohol. Reaction R05288. No gene is listed for this step.
Step 2: 4-Methylbenzyl alcohol => p-Tolualdehyde. 4-Methylbenzyl alcohol + NAD+ <=> p-Tolualdehyde + NADH + H+ (R05282, EC 1.1.1.90). Catalysed by aryl-alcohol dehydrogenase: xylB_2 (CVS47_02786), xylB_3 (CVS47_03128).
Step 3: p-Tolualdehyde => Toluate. p-Tolualdehyde + NADP+ + H2O <=> Toluate + NADPH + H+ (R05289, EC 1.2.1.28). Catalysed by benzaldehyde dehydrogenase (NAD): xylC (CVS47_03129).
Step 4: New starting compound: o-Xylene => 2-Methylbenzyl alcohol. Reaction R05442. No gene is listed for this step.
Step 5: 2-Methylbenzyl alcohol => 2-Methylbenzaldehyde. 2-Methylbenzyl alcohol + NAD+ <=> 2-Methylbenzaldehyde + NADH + H+ (R05348, EC 1.1.1.90). Catalysed by aryl-alcohol dehydrogenase: xylB_2, xylB_3.
Step 6: 2-Methylbenzaldehyde => o-Toluate. 2-Methylbenzaldehyde + NADP+ + H2O <=> o-Toluate + NADPH + H+ (R05663, EC 1.2.1.28). Catalysed by benzaldehyde dehydrogenase (NAD): xylC.
Step 7: New starting compound: m-Xylene => 3-Methylbenzyl alcohol. Reaction R05443. No gene is listed for this step.
Step 8: 3-Methylbenzyl alcohol => 3-Methylbenzaldehyde. 3-Methylbenzyl alcohol + NAD+ <=> 3-Methylbenzaldehyde + NADH + H+ (R05347, EC 1.1.1.90). Catalysed by aryl-alcohol dehydrogenase: xylB_2, xylB_3.
Step 9: 3-Methylbenzaldehyde => m-Methylbenzoate. 3-Methylbenzaldehyde + NADP+ + H2O <=> m-Methylbenzoate + NADPH + H+ (R05664, EC 1.2.1.28). Catalysed by benzaldehyde dehydrogenase (NAD): xylC.

[Further reactions]
- 4-Methylcatechol => 2-Hydroxy-5-methyl-cis,cis-muconic semialdehyde. 4-Methylcatechol + Oxygen <=> 2-Hydroxy-5-methyl-cis,cis-muconic semialdehyde (R05295, EC 1.13.11.2). Catalysed by catechol 2,3-dioxygenase: bphC_2 (CVS47_02103); catechol 2,3-dioxygenase: catE (CVS47_03311).
- 2,3-Dihydroxytoluene => 2-Hydroxy-6-keto-2,4-heptadienoate. 2,3-Dihydroxytoluene + Oxygen <=> 2-Hydroxy-6-keto-2,4-heptadienoate (R04089, EC 1.13.11.2). Catalysed by catechol 2,3-dioxygenase: bphC_2; catechol 2,3-dioxygenase: catE.
